Organism: Cynara cardunculus var. scolymus

Inferred computationally, by protein orthology, from the curated rice pathway; names of forms and residue numbers follow that pathway's proteins.

Steps, following the curated links (steps without a link are placed after those that make their inputs):

Reaction 1: Formation of L-Gln from L-Glu in plastid
Inputs: ATP + L-Glu + NH3
Outputs: ADP + L-Gln + Pi
Compartment: plastid stroma
Catalyst: Ccrd_004342, glutamine synthetase activity (EC 6.3.1.2)
Where:
  L-Glu = L-glutamate(1-)
  L-Gln = L-glutamine zwitterion
Followed by: step 2, step 3

Reaction 2: Conversion of L-Gln to L-Glu catalyzed by NADH-GOGAT
Inputs: NADH + H+ + 2OG + L-Gln
Outputs: NAD+ + L-Glu
Compartment: plastid stroma
Catalyst: Homologues of glutamate synthase (NADH) [chloroplast stroma], glutamate synthase (NADH) activity (EC 1.4.1.14)
Where:
  2OG = 2-oxoglutarate(2-)
  Homologues of glutamate synthase (NADH) = any of Ccrd_011400, Ccrd_014544

Reaction 3: Conversion of L-Gln to L-Glu catalyzed by Fd-GOGAT
Inputs: 2OG + a reduced ferredoxin + L-Gln
Outputs: an oxidized ferredoxin + L-Glu
Compartment: plastid stroma
Catalyst: Ccrd_018254 [chloroplast stroma], glutamate synthase (ferredoxin) activity (EC 1.4.7.1)

Reaction 4: Formation of L-Gln from L-Glu in cytosol
Inputs: NH3 + ATP + L-Glu
Outputs: ADP + L-Gln + Pi
Compartment: cytosol
Catalyst: Homologues of glutamate-ammonia ligase, glutamine synthetase activity (EC 6.3.1.2)
Where:
  Homologues of glutamate-ammonia ligase = any of Ccrd_013013, Ccrd_014155
Leads on, in another pathway, to: L-glutamine+2-oxaloglutarate+ 2 reduced ferredoxins->2 L-glutamate+2 oxidized ferredoxins; glutamate synthesis (NADH dependent) plastidic

Members (6): Ccrd_004342, Ccrd_011400, Ccrd_013013, Ccrd_014155, Ccrd_014544, Ccrd_018254

Name of the pathway: Ammonia assimilation cycle
Plant Reactome R-CCD-1119443; GO: ammonia assimilation cycle (GO:0019676)

Part of: Inorganic nutrients metabolism